Organism: Streptomyces triticagri. Proteins placed by automatic annotation (unreviewed entries).

Sub-pathway: L-ectoine from L-aspartate 4-semialdehyde
Step 1 of 3: diaminobutyrate--2-oxoglutarate transaminase (EC 2.6.1.76). Genes: ectB (DY218_01460, A0A372MDS1)
  L-2,4-diaminobutanoate + 2-oxoglutarate = L-aspartate 4-semialdehyde + L-glutamate [RHEA:11160]
Step 2 of 3: diaminobutyrate acetyltransferase (EC 2.3.1.178). Genes: ectA (DY218_01465, A0A372MBY2)
  L-2,4-diaminobutanoate + acetyl-CoA = (2S)-4-acetamido-2-aminobutanoate + CoA + H(+) [RHEA:16901]
Step 3 of 3: ectoine synthase (EC 4.2.1.108). Genes: ectC (DY218_01455, A0A372MC06)
  (2S)-4-acetamido-2-aminobutanoate = L-ectoine + H2O [RHEA:17281]

Pathway: ectoine biosynthesis (amine and polyamine biosynthesis) in Streptomyces triticagri.
